A KEGG organism pathway
Organism: Vollenhovia emeryi (Eukaryotes > Animals > Insects > Hymenoptera)
Genes are placed on KEGG's reference pathway by orthology. The organism may not use every step.

[Interactions and regulation (reference wiring, genes placed by orthology)]
Nrg binds Nrg.
Fak activates Src64B.
Src64B activates Rho1.
sl activates D-myo-Inositol 1,4,5-trisphosphate.
cno activates Rap1.
105569329 [RAPGEF2] activates Rap1.
sli/105563696 [SLIT1] binds 105561795 [ROBO2].
105561795 [ROBO2] activates 105560972 [SRGAP] and Abl.
105561795 [ROBO2] inhibits Akt.
Abl inhibits 105561046 [CTNNB1] by phosphorylation.
105560972 [SRGAP] inhibits 105559736 [CDC42]/105567073 [CDC42] and Rho1.
Akt inhibits 105563629 [GSK3B] by phosphorylation.
105563629 [GSK3B] inhibits 105561046 [CTNNB1] by phosphorylation.
105565909 [AIP3] activates Rap1.
sli binds 105561795 [ROBO2].
105560972 [SRGAP] inhibits the complex of zip + sqh/Mlc-c.
The complex of 105566217 [WASL] + mbt activates Arp1/105565739 [ACTB_G1]/105565740 [ACTB_G1].
cora binds alpha-Spec.
105559736 [CDC42]/105567073 [CDC42] activates IRSp53.
IRSp53 indirectly activates Arp1/105565739 [ACTB_G1]/105565740 [ACTB_G1].
Pax inhibits Arf51F.
Arf51F activates Rac1/Mtl/105569410 [RAC1].
Lar binds Lar.
Lar activates Liprin-alpha and the complex of ckn + CASK.
Liprin-alpha activates Grip.
105559569 [KIRREL] binds 105559569 [KIRREL].
105559569 [KIRREL] activates pyd, dock, the complex of 105564391 [PARD3] + par-6 + aPKC and CASK.
dock indirectly activates 105566217 [WASL].
105566217 [WASL] indirectly activates Arpc5 group (Arpc5, Arpc4, Arpc3A, Arpc1, Arp3, Arp2, Arpc2).
Arpc5 group activates Arp1/105565739 [ACTB_G1]/105565740 [ACTB_G1].
pyd indirectly activates 105565909 [AIP3].
105565909 [AIP3] activates Arp1/105565739 [ACTB_G1]/105565740 [ACTB_G1].
Rho1 group (Rho1, Rac1, Mtl, 105569410 [RAC1]) indirectly activates Fak, Pax and 105566253 [MYLK].
Rho1 group activates Actn.
Actn binds Arp1/105565739 [ACTB_G1]/105565740 [ACTB_G1].
Pkc53E indirectly activates 105557809 [P38], bsk and rl.
Dok indirectly activates vap.
cno activates smash, Actn, CAP, Vinc and 105559736 [CDC42]/105567073 [CDC42].
smash activates Arp1/105565739 [ACTB_G1]/105565740 [ACTB_G1].
Actn activates Arp1/105565739 [ACTB_G1]/105565740 [ACTB_G1].
CAP activates Arp1/105565739 [ACTB_G1]/105565740 [ACTB_G1].
Vinc activates Arp1/105565739 [ACTB_G1]/105565740 [ACTB_G1].
CASK indirectly activates Arp1/105565739 [ACTB_G1]/105565740 [ACTB_G1].
vari indirectly activates Arp1/105565739 [ACTB_G1]/105565740 [ACTB_G1].
sl indirectly activates Calcium cation.
sl indirectly activates rl.
cora indirectly activates Arp1/105565739 [ACTB_G1]/105565740 [ACTB_G1].
drk activates 105564117 [LCP2].
drk indirectly activates Pi3K21B/Pi3K92E.
Pi3K21B/Pi3K92E indirectly activates Akt.
105564117 [LCP2] indirectly activates Vav.
Vav indirectly activates sl.
Pi3K21B/Pi3K92E indirectly activates Pdk1.
Pdk1 indirectly activates Akt.

[Genes]
105566253: myosin-light-chain kinase [K00907; EC 2.7.11.18]
Pi3K92E (105567336): phosphatidylinositol 4,5-bisphosphate 3-kinase catalytic subunit delta isoform [K00922; EC 2.7.1.153]
sl (105560673): 1-phosphatidylinositol 4,5-bisphosphate phosphodiesterase gamma-1 isoform X1 [K01116; EC 3.1.4.11]
105561046: catenin beta 1 [K02105]
Pi3K21B (105567561): phosphatidylinositol 3-kinase regulatory subunit alpha isoform X1 [K02649]
Pkc53E (105559949): protein kinase C, brain isozyme isoform X1 [K02677; EC 2.7.11.13]
105563629: glycogen synthase kinase 3 beta [K03083; EC 2.7.11.26]
Traf6 (105567281): TNF receptor-associated factor 6-A [K03175; EC 2.3.2.27]
105564391: partitioning defective protein 3 [K04237]
vap (105558130): Ras GTPase-activating protein 1 [K04352]
Rap1 (105562403): Ras-related protein Rap-1A [K04353]
drk (105570368): protein enhancer of sevenless 2B isoform X1 [K04364]
Dsor1 (105565878): mitogen-activated protein kinase kinase 1 [K04368; EC 2.7.12.2]
rl (105562454): mitogen-activated protein kinase 1/3 [K04371; EC 2.7.11.24]
Rac1 (105560560): ras-related protein Rac1 [K04392]
Mtl (105561565): ras-related C3 botulinum toxin substrate 1 [K04392]
105569410: ras-like GTP-binding protein RhoL [K04392]
105559736: cdc42 homolog [K04393]
105567073: cdc42 homolog [K04393]
bsk (105558786): mitogen-activated protein kinase 8/9/10 (c-Jun N-terminal kinase) [K04440; EC 2.7.11.24]
105557809: p38 MAP kinase [K04441; EC 2.7.11.24]
Akt (105565982): RAC serine/threonine-protein kinase [K04456; EC 2.7.11.1]
Rho1 (105563805): ras-like GTP-binding protein Rho1 isoform X1 [K04513]
Appl (105562338): amyloid beta A4 protein [K04520]
shaker (105558773): potassium voltage-gated channel Shaker-related subfamily A member 1 [K04874]
IRSp53 (105561455): trichohyalin [K05627]
105565909: atrophin-1 interacting protein 3 (BAI1-associated protein 1) [K05631]
Arp1 (105565205): actin-5C [K05692]
105565739: actin-5, muscle-specific [K05692]
105565740: actin, muscle [K05692]
Lar (105567774): receptor-type tyrosine-protein phosphatase F [K05695; EC 3.1.3.48]
Actn (105561541): alpha-actinin, sarcomeric isoform X1 [K05699]
Vinc (105565219): vinculin [K05700]
pyd (105562631): tight junction protein 1 [K05701]
cno (105564713): afadin [K05702]
Src64B (105570150): tyrosine-protein kinase Src64B isoform X1 [K05704; EC 2.7.10.2]
mys (105561398): integrin beta-PS isoform X1 [K05719]
105566248: integrin beta-PS-like isoform X1 [K05719]
Fak (105565717): focal adhesion kinase 1 [K05725; EC 2.7.10.2]
105564036: C-terminal Src kinase [K05728; EC 2.7.10.4]
Vav (105564193): guanine nucleotide exchange factor VAV [K05730]
mbt (105558584): p21-activated kinase 5 [K05736; EC 2.7.11.1]
Arpc5 (105560913): actin-related protein 2/3 complex subunit 5 [K05754]
Arpc4 (105568249): actin-related protein 2/3 complex subunit 4 isoform X1 [K05755]
Arpc3A (105561320): actin-related protein 2/3 complex subunit 3 [K05756]
Arpc1 (105569099): actin-related protein 2/3 complex subunit 1A [K05757]
Arpc2 (105567519): probable actin-related protein 2/3 complex subunit 2 [K05758]
Pax (105565819): paxillin [K05760]
aPKC (105568762): atypical protein kinase C iota type [K06069; EC 2.7.11.13]
smash (105562993): F-box protein 20 [K06084]
CAP (105563146): sorbin and SH3 domain containing protein 1 [K06086]
par-6 (105570556): partitioning defective protein 6 [K06093]
CASK (105560215): peripheral plasma membrane protein CASK isoform X1 [K06103; EC 2.7.11.1]
alpha-Spec (105568311): spectrin alpha, non-erythrocytic (fodrin) [K06114]
kst (105559432): spectrin alpha chain isoform X1 [K06115]
Pdk1 (105561076): 3-phosphoinositide-dependent protein kinase 1 [K06276; EC 2.7.11.1]
Fas2 (105570199): fasciclin-2 isoform X1 [K06491]
Abl (105568548): abelson tyrosine-protein kinase 1 [K06619; EC 2.7.10.2]
105561795: roundabout, axon guidance receptor 2 [K06754]
Nrg (105569357): neuronal cell adhesion molecule [K06756]
105567782: cell adhesion molecule 2 [K06782]
105563287: cell adhesion molecule 4 [K06783]
105563696: slit 1 [K06838]
sli (105566365): slit 2 [K06839]
105570308: netrin 1 [K06843]
105561475: tyrosine-protein phosphatase non-receptor type 11 [K07293; EC 3.1.3.48]
105564117: lymphocyte cytosolic protein 2 [K07361]
NLG-5 (105559886): neuroligin-4, X-linked-like [K07378]
105560334: esterase E4-like [K07378]
NLG-3 (105561727): neuroligin-4, X-linked [K07378]
105561728: uncharacterized protein LOC105561728 isoform X1 [K07378]
NLG-4 (105561730): neuroligin-3-like [K07378]
105567673: neuroligin-1 [K07378]
Nrx-IV (105566762): contactin associated protein-like 2 [K07380]
105560972: SLIT-ROBO Rho GTPase-activating protein 1-like [K07526]
Arf51F (105567018): ADP-ribosylation factor 6 [K07941]
105569329: Rap guanine nucleotide exchange factor 2 [K08018]
zip (105570188): myosin heavy chain 9/10/11/14 [K10352]
105560945: dynein light chain 2, cytoplasmic [K10418]
Mlc-c (105562024): myosin light chain 6 [K12751]
sqh (105560760): myosin regulatory light chain 12 [K12757]
Arr2 (105564860): arrestin-2 [K13805]
Arp2 (105566993): actin-related protein 2 isoform X1 [K17260]
Arp3 (105557758): actin-related protein 3 [K18584]
dock (105567000): NCK adaptor protein 2 [K19862]
105565828: uncharacterized protein LOC105565828 isoform X1 [K20128]
Dok (105560826): docking protein 2 [K20234]
Grip (105557324): glutamate receptor-interacting protein 1 [K20251]
ckn (105565593): caskin-1 isoform X1 [K21952]
105566217: neural Wiskott-Aldrich syndrome protein [K23612]
cora (105560126): band 4.1-like protein 1/2/3 [K23961]
105559569: Kirrel/Neph family protein [K25874]
Liprin-alpha (105560698): liprin-alpha-1 isoform X1 [K26226]
vari (105563773): MAGUK p55 subfamily member 6 [K28619]

This pathway is IgSF CAM signaling - Vollenhovia emeryi.
KEGG pathway vem04517
